Pathway: Protein export - Paenibacillus thiaminolyticus
KEGG pathway pthi03060
Organism: Paenibacillus thiaminolyticus (Prokaryotes > Bacteria > Bacilli > Paenibacillus)
Genes are placed on KEGG's reference pathway by orthology. The organism may not use every step.
Class: Genetic Information Processing > Folding, sorting and degradation

The protein export is the active transport of proteins from the cytoplasm to the exterior of the cell, or to the periplasmic compartment in Gram-negative bacteria. The sec dependent pathway is the general protein export system that transports newly synthesized proteins into or across the cell membrane. The translocation channel is formed from a conserved trimeric membrane protein complex, called the Sec61/SecY complex. The twin-arginine translocation (Tat) pathway is another protein transport system that transports folded proteins in bacteria, archaea, and chloroplasts. Many Tat systems comprise three functionally different membrane proteins, TatA, TatB, and TatC, but TatA and TatE seem to have overlapping functions, with TatA having by far the more important role.

[Genes]
- secG (NDS46_01255): preprotein translocase subunit SecG [K03075]
- yajC (NDS46_07950): preprotein translocase subunit YajC [K03210]
- secD (NDS46_07985): protein translocase subunit SecD [K12257]
- secF (NDS46_07990): protein translocase subunit SecF [K03074]
- lspA (NDS46_09565): signal peptidase II [K03101; EC 3.4.23.36]
- ftsY (NDS46_10450): signal recognition particle-docking protein FtsY [K03110]
- ffh (NDS46_10530): signal recognition particle protein [K03106; EC 3.6.5.4]
- lepB (NDS46_10595): signal peptidase I [K03100; EC 3.4.21.89]
- secA (NDS46_15530): preprotein translocase subunit SecA [K03070; EC 7.4.2.8]
- lepB (NDS46_19140): signal peptidase I [K03100; EC 3.4.21.89]
- tatC (NDS46_24885): twin-arginine translocase subunit TatC [K03118]
- tatA (NDS46_24890): twin-arginine translocase TatA/TatE family subunit [K03116]
- NDS46_25420: sec-independent protein translocase protein TatA [K03116]
- secY (NDS46_26550): preprotein translocase subunit SecY [K03076]
- secE (NDS46_26730): preprotein translocase subunit SecE [K03073]
- secA (NDS46_27240): preprotein translocase subunit SecA [K03070; EC 7.4.2.8]
- NDS46_29720: YidC/Oxa1 family membrane protein insertase [K03217]
- lepB (NDS46_31200): signal peptidase I [K03100; EC 3.4.21.89]
